Pathway: Non-homologous end-joining - Syngnathoides biaculeatus (alligator pipefish)
KEGG pathway sbia03450
Organism: Syngnathoides biaculeatus (alligator pipefish) (Eukaryotes > Animals > Fishes > other Teleostei)
Derived from the reference map by orthology, which does not show that the pathway is active here.
Class: Genetic Information Processing > Replication and repair

Genes
- dntt (133510091): DNA nucleotidylexotransferase [K00977; EC 2.7.7.31]
- poll (133506128): DNA polymerase lambda [K03512; EC 2.7.7.7, 4.2.99.-]
- polm (133491164): DNA polymerase mu [K03513; EC 2.7.7.7]
- fen1 (133492921): flap endonuclease 1 isoform X1 [K04799; EC 3.1.-.-]
- zgc:110269 (133511416): probable flap endonuclease 1 homolog isoform X1 [K04799; EC 3.1.-.-]
- prkdc (133492673): DNA-dependent protein kinase catalytic subunit [K06642; EC 2.7.11.1]
- lig4 (133509754): DNA ligase 4 [K10777; EC 6.5.1.1]
- mre11a (133505052): double-strand break repair protein MRE11 [K10865]
- rad50 (133491675): DNA repair protein RAD50 [K10866; EC 3.6.-.-]
- xrcc6 (133495870): ATP-dependent DNA helicase 2 subunit 1 [K10884]
- xrcc5 (133512134): ATP-dependent DNA helicase 2 subunit 2 [K10885]
- xrcc4 (133490884): DNA-repair protein XRCC4 [K10886]
- 133499529: DNA-repair protein XRCC4 [K10886]
- nhej1 (133507176): non-homologous end-joining factor 1 [K10980]
